One subsystem of EMBL GEMs Carnobacterium gallinarum DSM 4847 MT44, a genome-scale metabolic model of Carnobacterium gallinarum DSM 4847 MT44: 9 reactions.
The model file names no subsystems; reactions are grouped by the subsystem or pathway that their identifiers have in BiGG, VMH, KEGG or MetaCyc, so a group may be only a fragment of its pathway.

1. FASm220
   3 H+ + (S)-Methylmalonyl-CoA + 2 NADPH + Arachidic acid => CO2 + CoA + H2O + 2 NADP+ + Methyl behenic acid  (cytosol)

2. FASm240
   3 H+ + (S)-Methylmalonyl-CoA + 2 NADPH + Methyl behenic acid => CO2 + CoA + H2O + 2 NADP+ + Dimethyl lignoceric acid  (cytosol)

3. FASm260
   3 H+ + (S)-Methylmalonyl-CoA + 2 NADPH + Dimethyl lignoceric acid => CO2 + CoA + H2O + 2 NADP+ + Tri-methyl hexacosanoate  (cytosol)

4. FASm280
   3 H+ + (S)-Methylmalonyl-CoA + 2 NADPH + Tri-methyl hexacosanoate => CO2 + CoA + H2O + 2 NADP+ + Tetra-methyl octacosanoate  (cytosol)

5. PDIMAS
   2 H+ + 2 Tetra-methyl octacosanoate + Phthiocerol A => 2 H2O + Phthiocerol dimycocerosate A (Mtb)  (cytosol)

6. PREPTHS
   14 H+ + 2 Malonyl-CoA + 2 (S)-Methylmalonyl-CoA + 10 NADPH + Eicosanoyl-ACP (n-C20:0) => 2 CO2 + 4 CoA + 5 H2O + 10 NADP+ + Phthiocerol precursor bound ACP  (cytosol)

7. PREPHACPH
   H2O + Phthiocerol precursor bound ACP => Acyl carrier protein + H+ + Phthiocerol precursor  (cytosol)

8. PHTHDLS
   H+ + Phthiocerol precursor => CO2 + Phthiodolone  (cytosol)

9. PHTHS
   S-Adenosyl-L-methionine + NADPH + Phthiodolone => S-Adenosyl-L-homocysteine + NADP+ + Phthiocerol A  (cytosol)

Subsystem: Membrane Metabolism